Organism: Vibrio proteolyticus NBRC 13287. Proteins placed by automatic annotation (unreviewed entries).

Member: molybdopterin synthase (EC 2.8.1.12). Genes: moaE (VPR01S_02_00930, U2ZXP8)
  2 [molybdopterin-synthase sulfur-carrier protein]-C-terminal-Gly-aminoethanethioate + cyclic pyranopterin phosphate + H2O = molybdopterin + 2 [molybdopterin-synthase sulfur-carrier protein]-C-terminal Gly-Gly + 2 H(+) [RHEA:26333]
Member: molybdopterin molybdotransferase (EC 2.10.1.1). Genes: moeA (VPR01S_07_02100, U2ZIA1), VPR01S_01_00890 (U2ZW66)
  adenylyl-molybdopterin + molybdate = Mo-molybdopterin + AMP + H(+) [RHEA:35047]
Member: GTP 3',8-cyclase (EC 4.1.99.22). Genes: moaA (VPR01S_02_00890, U3BGM0)
  GTP + AH2 + S-adenosyl-L-methionine = (8S)-3',8-cyclo-7,8-dihydroguanosine 5'-triphosphate + 5'-deoxyadenosine + L-methionine + A + H(+) [RHEA:49576]
Member: cyclic pyranopterin monophosphate synthase (EC 4.6.1.17). Genes: moaC (VPR01S_02_00910, U2ZWQ0)
  (8S)-3',8-cyclo-7,8-dihydroguanosine 5'-triphosphate = cyclic pyranopterin phosphate + diphosphate [RHEA:49580]
Other members. Genes: moaD (VPR01S_02_00920, U2ZDT2), moaB (VPR01S_02_00900, U3B7N1)

Pathway: molybdopterin biosynthesis (cofactor biosynthesis) in Vibrio proteolyticus NBRC 13287.
